Lipopolysaccharide biosynthesis in Cronobacter sakazakii ES15
Subsystem of AGORA2 Cronobacter sakazakii ES15, a genome-scale metabolic model of Cronobacter sakazakii ES15, version 2.01. It holds 31 reactions and 30 genes.

1. Glucosyltransferase IV, reversible (GLCTR4r), EC 2.4.1.-
   phosphate + Sucrose <=> D-Fructose + D-Glucose 1-phosphate  (cytosol)
   Genes: WP_014728765.1
   MetaNetX MNXR79288

2. 3-deoxy-D-manno-octulosonic-acid 8-phosphate synthease, reversible (KDOPSr), EC 2.5.1.55
   D-Arabinose 5-phosphate + H2O + Phosphoenolpyruvate <=> 3-Deoxy-D-manno-octulosonate 8-phosphate + phosphate  (cytosol)
   Genes: ES15_RS08760
   MetaNetX MNXR3176

3. 3-deoxy-manno-octulosonate-8-phosphatase (KDOPP), EC 3.1.3.45
   H2O + 3-Deoxy-D-manno-octulosonate 8-phosphate => 3-Deoxy-D-manno-2-octulosonate + phosphate  (cytosol)
   Genes: ES15_RS17730 or WP_014729759.1
   MetaNetX MNXR3175

4. 3-deoxy-manno-octulosonate cytidylyltransferase (KDOCT2), EC 2.7.7.38
   CTP + 3-Deoxy-D-manno-2-octulosonate => CMP-3-deoxy-D-manno-octulosonate + Diphosphate  (cytosol)
   Genes: (ES15_RS12630 or WP_004385497.1) or (ES15_RS15820 or WP_014729558.1)
   MetaNetX MNXR69298

5. 3-deoxy-D-manno-octulosonic acid transferase (CDOSKT), EC 2.4.99.13
   CMP-3-deoxy-D-manno-octulosonate + KDO-lipid IV(A) <=> CMP + H+ + KDO(2)-lipid IV(A)  (cytosol)
   Genes: ES15_RS00390
   MetaNetX MNXR3620

6. Endotoxin Synthesis (lauroyl transferase) (EDTXS1), EC 2.3.1.-
   Dodecanoyl-ACP (n-C12:0ACP) + KDO(2)-lipid IV(A) => acyl carrier protein + KDO(2)-lipid IV(A) with laurate  (cytosol)
   Genes: ES15_RS15185 or ES15_RS12180 or ES15_RS08105 or CsakCS931_RS08400
   MetaNetX MNXR37169

7. Endotoxin Synthesis (myristoyl transferase) (EDTXS2), EC 2.3.1.-
   KDO(2)-lipid IV(A) with laurate + Myristoyl-ACP (n-C14:0ACP) => acyl carrier protein + KDO(2)-lipid (A)  (cytosol)
   Genes: WP_014728636.1
   MetaNetX MNXR26675

8. heptosyltransferase I (LPS core synthesis) (HEPT1), EC 2.4.1.-
   ADP-L-glycero-D-manno-heptose + KDO(2)-lipid (A) => ADP + H+ + heptosyl-kdo2-lipidA  (cytosol)
   Genes: ES15_RS00430
   MetaNetX MNXR2941

9. heptosyltransferase II (LPS core synthesis) (HEPT2), EC 2.4.1.-
   ADP-L-glycero-D-manno-heptose + heptosyl-kdo2-lipidA => ADP + H+ + heptosyl-heptosyl-kdo2-lipidA  (cytosol)
   Genes: ES15_RS00435
   MetaNetX MNXR2942

10. LPS heptose kinase I (LPS core synthesis) (HEPK1), EC 2.7.1.166
   ATP + heptosyl-heptosyl-kdo2-lipidA => ADP + H+ + phospho-heptosyl-heptosyl-kdo2-lipidA  (cytosol)
   MetaNetX MNXR69227

11. heptosyltransferase III (LPS core synthesis) (HEPT3), EC 2.4.1.-
   ADP-L-glycero-D-manno-heptose + phospho-heptosyl-heptosyl-kdo2-lipidA => ADP + H+ + heptosyl-phospho-heptosyl-heptosyl-kdo2-lipidA  (cytosol)
   Genes: ES15_RS00425
   MetaNetX MNXR83108

12. LPS heptose kinase II (LPS core synthesis) (HEPK2), EC 2.7.1.167
   ATP + heptosyl-phospho-heptosyl-heptosyl-kdo2-lipidA => ADP + H+ + phospho-heptosyl-phospho-heptosyl-heptosyl-kdo2-lipidA  (cytosol)
   MetaNetX MNXR69228

13. 3-deoxy-D-manno-octulosonic acid transferase III (LPS core biosynthesis) (MOAT3C), EC 2.4.99.12
   CMP-3-deoxy-D-manno-octulosonate + phospho-heptosyl-phospho-heptosyl-heptosyl-kdo2-lipidA => CMP + H+ + kdo-phospho-heptosyl-phospho-heptosyl-heptosyl-kdo2-lipidA  (cytosol)
   MetaNetX MNXR69478

14. rhamnosyltransferase I (LPS core biosynthesis) (RHAT1), EC 2.4.1.-
   dTDP-L-rhamnose + kdo-phospho-heptosyl-phospho-heptosyl-heptosyl-kdo2-lipidA => dTDP + H+ + inner core oligosaccharide lipid A (E coli)  (cytosol)
   MetaNetX MNXR94267

15. glucosyltransferase I (LPS core synthesis) (GLCTR1), EC 2.4.1.-
   inner core oligosaccharide lipid A (E coli) + UDPglucose => glucosyl-inner core oligosaccharide lipid A + H+ + UDP  (cytosol)
   Genes: ES15_RS00420
   MetaNetX MNXR94192

16. galactosyltransferase I (LPS core synthesis) (GALT1), EC 2.4.1.-
   glucosyl-inner core oligosaccharide lipid A + UDPglucose => galactosyl-glucosyl-inner core oligosaccharide lipid A + H+ + UDP  (cytosol)
   MetaNetX MNXR69104

17. glucosyltransferase II (LPS core synthesis) (GLCTR2), EC 2.4.1.-
   galactosyl-glucosyl-inner core oligosaccharide lipid A + UDPglucose => glucosyl-galactosyl-glucosyl-inner core oligosaccharide lipid A + H+ + UDP  (cytosol)
   MetaNetX MNXR69158

18. glucosyltransferase III (LPS core synthesis) (GLCTR3), EC 2.4.1.-
   glucosyl-galactosyl-glucosyl-inner core oligosaccharide lipid A + UDPglucose => glucosyl-glucosyl-galactosyl-glucosyl-inner core oligosaccharide lipid A + H+ + UDP  (cytosol)
   MetaNetX MNXR69159

19. heptosyltransferase IV (LPS core synthesis) (HEPT4), EC 2.4.1.56
   ADP-L-glycero-D-manno-heptose + glucosyl-glucosyl-galactosyl-glucosyl-inner core oligosaccharide lipid A => ADP + core oligosaccharide lipid A + H+  (cytosol)
   MetaNetX MNXR83109

20. 3-deoxy-D-manno-octulosonic acid transferase (MOAT), EC 2.4.99.12
   CMP-3-deoxy-D-manno-octulosonate + 2,3,23-Tetrakis(beta-hydroxymyristoyl)-D-glucosaminyl-1,6-beta-D-glucosamine 1,4-bisphosphate => CMP + H+ + KDO-lipid IV(A)  (cytosol)
   Genes: ES15_RS00390
   MetaNetX MNXR3619

21. sedoheptulose 7-phosphate isomerase (reversible) (S7PIr), EC 5.3.1.-
   Sedoheptulose 7-phosphate <=> D-Glycero-D-manno-heptose 7-phosphate  (cytosol)
   MetaNetX MNXR19002

22. D-glycero-D-manno-heptose 7-phosphate kinase (GMHEPK), EC 2.7.1.167, 2.7.7.70
   ATP + D-Glycero-D-manno-heptose 7-phosphate => ADP + D-Glycero-D-manno-heptose 1,7-bisphosphate + H+  (cytosol)
   MetaNetX MNXR58824

23. D-glycero-D-manno-heptose 1,7-bisphosphate phosphatase (GMHEPPA), EC 3.1.3.82, 3.1.3.83
   D-Glycero-D-manno-heptose 1,7-bisphosphate + H2O => D-Glycero-D-manno-heptose 1-phosphate + phosphate  (cytosol)
   Genes: ES15_RS15685 or WP_014728620.1
   MetaNetX MNXR2786

24. D-glycero-D-manno-hepose 1-phosphate adenyltransferase (GMHEPAT), EC 2.7.1.167, 2.7.7.70
   ATP + D-Glycero-D-manno-heptose 1-phosphate + H+ => ADP-D-glycero-D-manno-heptose + Diphosphate  (cytosol)
   MetaNetX MNXR74523

25. ADP-D-glycero-D-manno-heptose epimerase (AGMHE), EC 5.1.3.20
   ADP-D-glycero-D-manno-heptose => ADP-L-glycero-D-manno-heptose  (cytosol)
   Genes: ES15_RS00440
   MetaNetX MNXR74422

26. dTDP-4-dehydrorhamnose reductase, reversible (TDPDRRr), EC 1.1.1.133
   dTDP-4-dehydro-6-deoxy-L-mannose(2-) + H+ + NADPH <=> dTDP-L-rhamnose + NADP+  (cytosol)
   MetaNetX MNXR69950

27. UDP-3-O-acetylglucosamine deacetylase (UHGADA), EC 3.5.1.108
   H2O + UDP-3-O-(3-hydroxytetradecanoyl)-N-acetylglucosamine => Acetate + UDP-3-O-(3-hydroxytetradecanoyl)-D-glucosamine  (cytosol)
   Genes: WP_014729592.1 or ES15_RS16170
   MetaNetX MNXR56025

28. UDP-3-O-(3-hydroxymyristoyl)glucosamine acyltransferase (U23GAAT), EC 2.3.1.191
   (R)-3-Hydroxytetradecanoyl-[acyl-carrier protein] + UDP-3-O-(3-hydroxytetradecanoyl)-D-glucosamine => acyl carrier protein + H+ + UDP-2,3-bis(3-hydroxytetradecanoyl)glucosamine  (cytosol)
   Genes: ES15_RS15800
   MetaNetX MNXR38093

29. Lipid A disaccaride synthase (LPADSS), EC 2.4.1.182
   2,3-Bis(3-hydroxytetradecanoyl)-beta-D-glucosaminyl 1-phosphate + UDP-2,3-bis(3-hydroxytetradecanoyl)glucosamine => H+ + Lipid A Disaccharide + UDP  (cytosol)
   Genes: ES15_RS15785 or WP_012125708.1
   MetaNetX MNXR55674

30. Tetraacyldisaccharide 4kinase (TDSK), EC 2.7.1.130
   ATP + Lipid A Disaccharide => ADP + H+ + 2,3,23-Tetrakis(beta-hydroxymyristoyl)-D-glucosaminyl-1,6-beta-D-glucosamine 1,4-bisphosphate  (cytosol)
   Genes: ES15_RS12645 or WP_014729207.1
   MetaNetX MNXR5010

31. UDP-sugar hydrolase (USHD), EC 3.6.1.45
   H2O + UDP-2,3-bis(3-hydroxytetradecanoyl)glucosamine => 2 H+ + 2,3-Bis(3-hydroxytetradecanoyl)-beta-D-glucosaminyl 1-phosphate + UMP  (cytosol)
   Genes: WP_014729388.1 or ES15_RS14315
   MetaNetX MNXR5314